A KEGG organism pathway
Organism: Paraglaciecola psychrophila (Prokaryotes > Bacteria > other Gammaproteobacteria > Paraglaciecola)
Projected from a reference pathway through KEGG orthologs, so not all of it need apply to this organism.

[Reaction sequence 1 (genes listed for only part of it)]
1) Pyruvate => (R)-2-Methylmalate. Reaction R07399. No gene is listed for this step.
2) (R)-2-Methylmalate <=> 2-Methylmaleate. (R)-2-Methylmalate <=> 2-Methylmaleate + H2O (R03896, EC 4.2.1.35). Catalysed by 3-isopropylmalate/(R)-2-methylmalate dehydratase large subunit: C427_1593; 3-isopropylmalate/(R)-2-methylmalate dehydratase small subunit: C427_1592.
3) 2-Methylmaleate <=> D-erythro-3-Methylmalate. 2-Methylmaleate + H2O <=> D-erythro-3-Methylmalate (R03898, EC 4.2.1.35). Catalysed by 3-isopropylmalate/(R)-2-methylmalate dehydratase large subunit: C427_1593; 3-isopropylmalate/(R)-2-methylmalate dehydratase small subunit: C427_1592.
4) D-erythro-3-Methylmalate <=> 2-Oxobutanoate. 2-Oxobutanoate + CO2 + NADH + H+ <=> D-erythro-3-Methylmalate + NAD+ (R00994, EC 1.1.1.85). Catalysed by 3-isopropylmalate dehydrogenase: C427_1594.

[Further reactions]
- Pyruvate => Parapyruvate. Parapyruvate <=> 2 Pyruvate (R00008, EC 4.1.3.17). Catalysed by 4-hydroxy-4-methyl-2-oxoglutarate aldolase: C427_4869.
- Pyruvate => (S)-2-Acetolactate. (S)-2-Acetolactate + CO2 <=> 2 Pyruvate (R00226, EC 2.2.1.6). Catalysed by acetolactate synthase I/II/III large subunit: C427_4475, C427_4947; acetolactate synthase I/III small subunit: C427_4474.
- Itaconate <=> Itaconyl-CoA. ATP + Itaconate + CoA <=> ADP + Orthophosphate + Itaconyl-CoA (R02404, EC 6.2.1.5). Catalysed by succinyl-CoA synthetase alpha subunit: sucD (C427_2230); succinyl-CoA synthetase beta subunit: C427_2229.

This pathway is C5-Branched dibasic acid metabolism - Paraglaciecola psychrophila.
KEGG pathway gps00660
Class: Metabolism > Carbohydrate metabolism
